Cell wall organisation > sporopollenin > biosynthesis > medium-chain fatty acid hydroxylase (DEX2)
Hordeum vulgare, MapMan bin assignment (PLAZA 5.0)

Identifier: 21.8.1.7
Parent bin: Cell wall organisation > sporopollenin > biosynthesis

Genes assigned to this bin (1):
- Horvu_MOREX_7H01G418700
